Gluconeogenesis in Paenalkalicoccus suaedae

Class: Carbohydrate biosynthesis. Proteins placed by automatic annotation (unreviewed entries).

Member: glucose-6-phosphate isomerase (EC 5.3.1.9). Genes: pgi (FLK61_36515, A0A859FHP3)
  alpha-D-glucose 6-phosphate = beta-D-fructose 6-phosphate [RHEA:11816]
Member: triose-phosphate isomerase (EC 5.3.1.1). Genes: tpiA (FLK61_37020, A0A859FFV8)
  D-glyceraldehyde 3-phosphate = dihydroxyacetone phosphate [RHEA:18585]
Member: L-serine ammonia-lyase (EC 4.3.1.17). Genes: sdaAB (FLK61_32785, A0A859FKB9)
  L-serine = pyruvate + NH4(+) [RHEA:19169]
